Carbohydrate-active enzymes of one genome, by CAZy family (locus or protein name [GenBank protein]).
Glycoside Hydrolases (GH) in 38 proteins; GlycosylTransferases (GT) in 66 proteins; Carbohydrate Esterases (CE) in 4 proteins; Carbohydrate-Binding Modules (CBM) in 10 proteins

GH2 (1): G0D90_21690 [QSL39410.1]
GH3 (2): G0D90_05090 (NagZ) [QSL36200.1]; G0D90_21765 [QSL39422.1]
GH8 (1): G0D90_06400 (BcsZ) [QSL36437.1]
GH13 (2): G0D90_28675 (TreS) [QSL40803.1]; G0D90_28700 (TreY) [QSL40808.1]
GH15 (2): G0D90_11365 [QSL37350.1]; G0D90_28605 [QSL40789.1]
GH23 (4): G0D90_17800 [QSL38686.1]; G0D90_14800 [QSL38003.1]; G0D90_04140 [QSL36023.1]; G0D90_27025 [QSL40505.1]
GH23+CBM50+CBM50 (1): G0D90_05845 [QSL36339.1]
GH24 (1): G0D90_22995 [QSL39646.1]
GH28 (2): G0D90_16065 [QSL38367.1]; G0D90_27465 [QSL40582.1]
GH37 (1): G0D90_18870 (TreA) [QSL38886.1]
GH42 (1): G0D90_15945 [QSL38343.1]
GH73 (1): G0D90_14715 (FlgJ) [QSL37986.1]
GH77 (1): G0D90_28695 (MalQ) [QSL40807.1]
GH87 (1): G0D90_21710 [QSL39413.1]
GH102 (1): G0D90_02160 [QSL35663.1]
GH103 (1): G0D90_04675 (MltB) [QSL36123.1]
GH104 (1): G0D90_09940 [QSL37085.1]
GH176 (1): G0D90_18635 [QSL38842.1]
GHnc (6): G0D90_20710 [QSL39230.1]; G0D90_00290 [QSL35321.1]; G0D90_18970 [QSL38904.1]; G0D90_06335 [QSL36424.1]; G0D90_00960 [QSL35449.1]; G0D90_08865 (MltG) [QSL36890.1]
GHnc+GH13 (1): G0D90_28670 [QSL40802.1]
GT1 (1): G0D90_24660 [QSL39960.1]
GT2 (14): G0D90_28920 [QSL40852.1]; G0D90_06425 (BcsA) [QSL36442.1]; G0D90_22200 (PgaC) [QSL39502.1]; G0D90_03825 (fragment) [QSL35963.1]; G0D90_28895 [QSL40847.1]; G0D90_03790 [QSL35958.1]; G0D90_11285 [QSL37334.1]; G0D90_16235 [QSL38399.1]; G0D90_21840 [QSL39436.1]; G0D90_15620 [QSL38160.1]; G0D90_03875 [QSL35972.1]; G0D90_11290 [QSL37335.1]; G0D90_24195 [QSL39873.1]; G0D90_08700 [QSL36858.1]
GT2+GH26 (1): G0D90_19005 [QSL38911.1]
GT2+GT2 (1): G0D90_03795 [QSL38223.1]
GT4 (12): G0D90_21720 [QSL39415.1]; G0D90_05270 [QSL36229.1]; G0D90_03870 [QSL35971.1]; G0D90_00780 [QSL35414.1]; G0D90_24175 [QSL39869.1]; G0D90_08825 [QSL36883.1]; G0D90_11100 [QSL37298.1]; G0D90_21715 [QSL39414.1]; G0D90_28910 [QSL40850.1]; G0D90_21730 [QSL39417.1]; G0D90_24180 [QSL39870.1]; G0D90_28875 [QSL40843.1]
GT4+GT2 (2): G0D90_03820 [QSL38224.1]; G0D90_03810 [QSL35961.1]
GT4+GT4 (1): G0D90_23085 [QSL39662.1]
GT9 (8): G0D90_12840 (WaaF) [QSL37634.1]; G0D90_04310 (WaaC) [QSL36055.1]; G0D90_03890 (WaaC) [QSL35975.1]; G0D90_28450 [QSL40763.1]; G0D90_28930 [QSL40854.1]; G0D90_28440 [QSL40761.1]; G0D90_28915 [QSL40851.1]; G0D90_11300 [QSL37337.1]
GT19 (1): G0D90_09440 (LpxB) [QSL37000.1]
GT20 (3): G0D90_05260 (OtsA) [QSL36227.1]; G0D90_11675 (OtsA) [QSL37407.1]; G0D90_20695 (OtsA) [QSL39227.1]
GT21 (1): G0D90_05330 [QSL36241.1]
GT28 (1): G0D90_02300 (MurG) [QSL35683.1]
GT30 (1): G0D90_03900 [QSL35977.1]
GT41 (1): G0D90_00725 [QSL35403.1]
GT51 (7): G0D90_01485 [QSL35542.1]; G0D90_20230 (PbpC) [QSL40317.1]; G0D90_16640 [QSL38474.1]; G0D90_02575 (MtgA) [QSL35731.1]; G0D90_09170 [QSL36947.1]; G0D90_21060 [QSL39293.1]; G0D90_17535 [QSL38637.1]
GT83 (1): G0D90_08685 [QSL36855.1]
GT104 (1): G0D90_05105 (EarP) [QSL36203.1]
GT119 (2): G0D90_02295 (FtsW) [QSL35682.1]; G0D90_15240 (RodA) [QSL38090.1]
GT121 (2): G0D90_15615 [QSL38298.1]; G0D90_11295 [QSL37336.1]
GTnc (3): G0D90_24190 [QSL39872.1]; G0D90_15610 [QSL38159.1]; G0D90_28445 [QSL40762.1]
CE4 (1): G0D90_09250 (PuuE) [QSL36963.1]
CE4+GH153 (1): G0D90_22195 (PgaB) [QSL39501.1]
CE9 (1): G0D90_13705 (NagA) [QSL37795.1]
CE11 (1): G0D90_02335 [QSL38207.1]
CBM32 (1): G0D90_17975 [QSL38718.1]
CBM48+GH13 (2): G0D90_28690 (TreZ) [QSL40806.1]; G0D90_28685 (GlgX) [QSL40805.1]
CBM50 (5): G0D90_23405 [QSL39724.1]; G0D90_08495 [QSL36819.1]; G0D90_06060 [QSL36376.1]; G0D90_08800 (LysM) [QSL36878.1]; G0D90_20020 [QSL39101.1]
CBMnc+GH13 (1): G0D90_28680 (GlgB) [QSL40804.1]

This is Burkholderia multivorans P1Bm2014.